vernolate biosynthesis II

Organism: Spirodela polyrhiza
Source: SpirodelaCyc enzyme list, placed on PMN pathways by enzyme name (computationally predicted pathway/genome database)

Identifier: PWY-7634
Synonyms: vernolic acid biosynthesis II
Pathway class: Vernolate Biosynthesis
Linked pathways: a [glycerolipid]-linoleate -> linoleate biosynthesis I (plants)
Expected taxonomic range: Viridiplantae
Expected taxonomic range: Viridiplantae
References: PMID 8267615, 8489257, 11842164, 9572738

Summary (from the reference record of this pathway):
General Background Vernolate (vernolic acid) is an unusual fatty acid with an 18-carbon chain that contains a cis double bond at position 9 and an epoxy group at positions 12-13. This unusual fatty acid is found in high concentration (from 60 up to 75%) in seed oils of several Asteraceae genera, including Stokesia, Vernonia, and Crepis [PMID 7033990], as well as certain Euphorbiaceae species such as Euphorbia lagascae and Bernardia pulchella. Small amount of vernolate and related epoxy fatty acids are also found in Avena sativa (white oat) [PMID 18707115]. Epoxy fatty acids are valuable products and are widely used as plastisizers. The ability of the epoxy group to crosslink makes vernolate-containing oils useful in adhesives and coating materials such as paint. It can also be used as a precursor of monomeric components of nylon-11 and nylon-12. Several types of enzymes have been reported to catalyze the synthesis of vernolate from linoleate. In Crepis palaestina a fatty acid desaturase-like enzyme is responsible for the epoxidation (see vernolate biosynthesis I) [PMID 9572738]. In the plant Euphorbia lagascae two different enzymes have been described - a peroxygenase that can epoxidize free linoleate to generate vernolate [PMID 8267615, 21784965] (see vernolate biosynthesis III), and a cytochrome P450 enzyme (this pathway). About This Pathway The cytochrome P450 has been reported to act on linoleate bound to phosphatidylcholine [PMID 8489257] as well as on free linoleate [PMID 8267615]. A cDNA encoding the enzyme, CYP726A1, was isolated from Euphorbia lagascae and heterologously expressed in yeast, confirming its proposed activity [PMID 11842164]. Its epoxygenase activity was demonstrated in an in vitro enzyme assay with the labeled substrate sn-1-palmitoyl-sn-2-[1[14C]linoleoyl-phosphatidylcholine. The epoxygenase activity was also demonstrated in an in vivo assay of the transgenic yeast cells when the growth medium was supplied with either linoleate or α-linolenate [PMID 11842164].

Steps:
1. 1-palmitoyl-2-linoleoyl-phosphatidylcholine + a reduced [NADPH-hemoprotein reductase] + dioxygen => 1-palmitoyl-2-vernoloyl-phosphatidylcholine + an oxidized [NADPH-hemoprotein reductase] + H2O (EC 1.14.14.M33; RXN-11671)
   enzyme: linoleate epoxidase, encoded by SPIPO0G0073900, SPIPO0G0135400, SPIPO5G0056000, SPIPO5G0049800, SPIPO18G0012300, SPIPO21G0040600, SPIPO1G0108800, SPIPO9G0033700

Genes (8): SPIPO0G0073900, SPIPO0G0135400, SPIPO5G0056000, SPIPO5G0049800, SPIPO18G0012300, SPIPO21G0040600, SPIPO1G0108800, SPIPO9G0033700
